Organism: Botrytis porri. Proteins placed by automatic annotation (unreviewed entries).

Sub-pathway: malonyl-CoA from acetyl-CoA
Step 1 of 1: biotin carboxylase (EC 6.3.4.14); acetyl-CoA carboxylase (EC 6.4.1.2). Genes: BPOR_0415g00020 (A0A4Z1KS37)
  N(6)-biotinyl-L-lysyl-[protein] + hydrogencarbonate + ATP = N(6)-carboxybiotinyl-L-lysyl-[protein] + ADP + phosphate + H(+) [RHEA:13501]
  hydrogencarbonate + acetyl-CoA + ATP = malonyl-CoA + ADP + phosphate + H(+) [RHEA:11308]

Pathway: malonyl-CoA biosynthesis (lipid metabolism) in Botrytis porri.
